# beta-Alanine metabolism - Enterococcus dispar
KEGG pathway eds00410
Organism: Enterococcus dispar (Prokaryotes > Bacteria > Bacilli > Enterococcus)
Genes are placed on KEGG's reference pathway by orthology. The organism may not use every step.
Class: Metabolism > Metabolism of other amino acids

Reactions
  L-Aspartate => beta-Alanine. L-Aspartate <=> beta-Alanine + CO2 (R00489, EC 4.1.1.15). Catalysed by glutamate decarboxylase: PML78_05910.
  3-Aminopropanal => beta-Alanine. 3-Aminopropanal + NAD+ + H2O <=> beta-Alanine + NADH + H+ (R00904, EC 1.2.1.3). Catalysed by aldehyde dehydrogenase (NAD+): PML78_08700.
  4-Aminobutyraldehyde => 4-Aminobutanoate. 4-Aminobutyraldehyde + NAD+ + H2O <=> 4-Aminobutanoate + NADH + H+ (R02549, EC 1.2.1.3). Catalysed by aldehyde dehydrogenase (NAD+): PML78_08700.
